MapMan bin: Protein homeostasis > proteolysis > metallopeptidase activities > FtsH endopeptidase activities > FtsH mitochondrial protease complexes > FtsH3/10 matrix-AAA protease heterodimers > component prohibitin
Species: Capsicum annuum
Database: MapMan bin assignment (PLAZA 5.0)
Identifier: 19.4.5.8.1.2.2
Parent bin: Protein homeostasis > proteolysis > metallopeptidase activities > FtsH endopeptidase activities > FtsH mitochondrial protease complexes > FtsH3/10 matrix-AAA protease heterodimers

Genes assigned to this bin (3):
- CAN.G151.8
- CAN.G905.21
- CAN.G392.1
